Organism: Zymoseptoria tritici IPO323. Proteins placed by automatic annotation (unreviewed entries).

Sub-pathway: (R)-mevalonate from acetyl-CoA
Step 3 of 3: hydroxymethylglutaryl-CoA reductase (NADPH) (EC 1.1.1.34). Genes: HMG1 (MYCGRDRAFT_64888, F9WXE5)
  (R)-mevalonate + 2 NADP(+) + CoA = (3S)-3-hydroxy-3-methylglutaryl-CoA + 2 NADPH + 2 H(+) [RHEA:15989]

Pathway: (R)-mevalonate biosynthesis (metabolic intermediate biosynthesis) in Zymoseptoria tritici IPO323.
